One subsystem of phaeogem Pylaiella littoralis, a genome-scale metabolic model of Pylaiella littoralis: 3 reactions and 5 genes.

1. 3-Hydroxy-L-tyrosine carboxy-lyase
   H+ + L-dopa -> dopamine + CO2  (cytosol)
   Genes: (P_littoralis_Contig494_43_1) or (P_littoralis_Contig62_84_4) or (P_littoralis_Contig222_2_1) or (P_littoralis_Contig529_2_2)

2. S-Adenosyl-L-methionine:catechol O-methyltransferase
   S-adenosyl-L-methionine + dopamine -> H+ + S-adenosyl-L-homocysteine + 3-methoxytyramine  (cytosol)
   Genes: P_littoralis_Contig103_4_1

3. R08831
   3-methoxytyramine + betalamate -> H+ + betaxanthin + H2O  (cytosol)

Subsystem: betaxanthin biosynthesis